Organism: Cucumis sativus
Source: MapMan bin assignment (MapMan store resource 536)

Genes assigned to this bin (11):
csav3_3g005330, csav3_7g000770, csav3_4g010180, csav3_3g014980, csav3_1g003400, csav3_1g006180, csav3_3g023180, csav3_4g010170, csav3_1g003410, csav3_3g019280, csav3_ung102760

MapMan bin: Cell wall organisation > cellulose > cellulose-hemicellulose network assembly > regulatory protein (COB)
Identifier: 21.1.2.2
Parent bin: Cell wall organisation > cellulose > cellulose-hemicellulose network assembly
